Organism: Macaca mulatta

Ligands in cell-cell communication lists:
ANGPTL4: listed by ConnectomeDB2025; inferred from the human pair; PMID 28740178
[this receptor]: listed by ConnectomeDB2025; inferred from the human pair; PMID 29742438
CDH8: listed by ConnectomeDB2025; inferred from the human pair; PMID 29742438

Receptor: CDH11